GNRH signalling
Organism: Danio rerio
Source: CellChatDB

Ligand -> receptor pairs (+ joins subunits):
- gnrh3 -> gnrhr1 (secreted signaling; PMID 19640273)

Ligand-side genes: gnrh3
Receptor genes: gnrhr1